One subsystem of Gut microbiome atlas model msp_0759, a genome-scale metabolic model of unclassified Clostridiales 5 (metagenomic species pangenome msp_0759): 6 reactions.
The model file names no subsystems; reactions are grouped by the subsystem or pathway that their identifiers have in BiGG, VMH, KEGG or MetaCyc, so a group may be only a fragment of its pathway.

1. glutathione hydralase (periplasmic), EC 2.3.2.2, 3.4.11.4
   H2O + GSH <=> L-Glutamate + Cys-Gly  (cytosol)

2. membrane alanyl aminopeptidase, EC 3.4.11.2, 3.4.11.1, 3.4.11.23, 3.4.13.3
   H2O + Cys-Gly <=> Glycine + L-Cysteine  (cytosol)

3. (5-Glutamyl)-peptide:amino-acid 5-glutamyltransferase, EC 2.3.2.2
   GSH + L-Amino acid <=> Cys-Gly + (5-L-Glutamyl)-L-amino acid  (cytosol)

4. S-adenosylmethioninamine:cadaverine 3-aminopropyltransferase, EC 2.5.1.16
   S-Adenosylmethioninamine + Cadaverine => H+ + 5-Methylthioadenosine + Aminopropylcadaverine  (cytosol)

5. 2'-deoxyribonucleoside-diphosphate:tryparedoxin-disulfide, EC 1.17.4.1
   H2O + 2'-Deoxyribonucleoside diphosphate + Tryparedoxin disulfide => 2 H+ + Ribonucleoside diphosphate + Tryparedoxin  (cytosol)

6. 2'-deoxyribonucleoside-diphosphate:trypanothione-disulfide, EC 1.17.4.1
   TSH + Ribonucleoside diphosphate => H2O + TSST + 2'-Deoxyribonucleoside diphosphate  (cytosol)

Subsystem: Glutathione metabolism